# Tyrosine metabolism - Pectobacterium araliae
KEGG pathway parl00350
Organism: Pectobacterium araliae (Prokaryotes > Bacteria > Enterobacteria > Pectobacterium)
Genes are placed on KEGG's reference pathway by orthology. The organism may not use every step.
Only part of this genome's gene assignments is listed here.
Class: Metabolism > Amino acid metabolism

## Reactions
* L-Tyrosine <=> 3-(4-Hydroxyphenyl)pyruvate. L-Tyrosine + 2-Oxoglutarate <=> 3-(4-Hydroxyphenyl)pyruvate + L-Glutamate (R00734, EC 2.6.1.1, 2.6.1.57). Catalysed by aspartate aminotransferase: PEC302110_17830; aromatic-amino-acid transaminase: tyrB (PEC302110_32530).
* 3,4-Dihydroxyphenylethyleneglycol <=> 3,4-Dihydroxymandelaldehyde. 3,4-Dihydroxyphenylethyleneglycol + NAD+ <=> 3,4-Dihydroxymandelaldehyde + NADH + H+ (R04880, EC 1.1.1.1). Catalysed by S-(hydroxymethyl)glutathione dehydrogenase / alcohol dehydrogenase: PEC302110_16610; acetaldehyde dehydrogenase / alcohol dehydrogenase: adhE (PEC302110_19740).
